EMBL GEMs Cruoricaptor ignavus DSM 25479: Lipids
Organism: Cruoricaptor ignavus DSM 25479
7 reactions and 7 genes.
The model file names no subsystems; reactions are grouped by the subsystem or pathway that their identifiers have in BiGG, VMH, KEGG or MetaCyc, so a group may be only a fragment of its pathway.

- Acetyl-CoA + Decanoyl CoA <=> 3-Oxododecanoyl-CoA + Coenzyme A in the cytosol. Acetyl CoA C acyltransferase  decanoyl CoA (EC 2.3.1.16), encoded by WP_073179414.1.
- Acetyl-CoA + Dodecanoyl CoA n C120CoA <=> 3-Oxotetradecanoyl-CoA + Coenzyme A in the cytosol. Acetyl CoA C acyltransferase  dodecanoyl CoA, encoded by WP_073179414.1.
- O2 + 2 2-Methylbutanoyl-CoA => 2 H2O + 2 Trans-2-Methylbut-2-enoyl-CoA in the cytosol. Acyl CoA dehydrogenase  2 methylbutnoyl CoA (EC 1.3.99.2), encoded by WP_073179412.1 or WP_073180511.1.
- Nicotinamide adenine dinucleotide + Decanoyl CoA <=> Trans-Dec-2-enoyl-CoA + H+ + Nicotinamide adenine dinucleotide - reduced in the cytosol. Acyl CoA dehydrogenase  decanoyl CoA (EC 1.1.1, 1.3.99.3), encoded by WP_073179551.1.
- Nicotinamide adenine dinucleotide + Dodecanoyl CoA n C120CoA <=> H+ + Nicotinamide adenine dinucleotide - reduced + Trans Dodec 2 enoyl CoA in the cytosol. Acyl CoA dehydrogenase  dodecanoyl CoA, encoded by WP_073179551.1.
- Nicotinamide adenine dinucleotide + 3-Hydroxy-2-methylpropanoate => H+ + Nicotinamide adenine dinucleotide - reduced + S Methylmalonate semialdehyde in the cytosol. 3 hydroxyacyl CoA dehydrogenase, encoded by WP_073179416.1.
- Acetyl-CoA + 17 H+ + 6 Malonyl-CoA + 12 Nicotinamide adenine dinucleotide phosphate - reduced => 6 CO2 + 7 Coenzyme A + 5 H2O + 12 Nicotinamide adenine dinucleotide phosphate + Tetradecanoate (n-C14:0) in the cytosol. B-ketoacyl synthetase (n-C14:0) (EC 2.3.1.41), encoded by WP_073177469.1 and WP_073178564.1.